cellulose biosynthesis

Organism: Medicago truncatula
Source: MtruncatulaCyc table of 20230103 (computationally predicted pathway/genome database)

Reactions in order:
1. UDP-α-D-glucose + cellulose => cellulose + UDP (EC 2.4.1.12; CELLULOSE-SYNTHASE-UDP-FORMING-RXN)
   enzyme: cellulose synthase, encoded by MtrunA17_Chr0c03g0490021, MtrunA17_Chr1g0183381, MtrunA17_Chr1g0186381, MtrunA17_Chr1g0201731, MtrunA17_Chr2g0284211, MtrunA17_Chr2g0296991, MtrunA17_Chr2g0298581, MtrunA17_Chr2g0307191, MtrunA17_Chr2g0307231, MtrunA17_Chr2g0307241, MtrunA17_Chr2g0322331, MtrunA17_Chr2g0322341, MtrunA17_Chr2g0322351, MtrunA17_Chr2g0322361, MtrunA17_Chr2g0322371, MtrunA17_Chr3g0077511, MtrunA17_Chr3g0078671, MtrunA17_Chr3g0088821, MtrunA17_Chr3g0094861, MtrunA17_Chr3g0095791, MtrunA17_Chr3g0102531, MtrunA17_Chr3g0102541, MtrunA17_Chr3g0102551, MtrunA17_Chr3g0137951, MtrunA17_Chr4g0025201, MtrunA17_Chr4g0046401, MtrunA17_Chr4g0073711, MtrunA17_Chr7g0252781, MtrunA17_Chr7g0267731, MtrunA17_Chr7g0267741, MtrunA17_Chr8g0352231, MtrunA17_Chr8g0355061, MtrunA17_Chr8g0364641, MtrunA17_Chr8g0379241, MtrunA17_Chr8g0383701

Genes (35): MtrunA17_Chr0c03g0490021, MtrunA17_Chr1g0183381, MtrunA17_Chr1g0186381, MtrunA17_Chr1g0201731, MtrunA17_Chr2g0284211, MtrunA17_Chr2g0296991, MtrunA17_Chr2g0298581, MtrunA17_Chr2g0307191, MtrunA17_Chr2g0307231, MtrunA17_Chr2g0307241, MtrunA17_Chr2g0322331, MtrunA17_Chr2g0322341, MtrunA17_Chr2g0322351, MtrunA17_Chr2g0322361, MtrunA17_Chr2g0322371, MtrunA17_Chr3g0077511, MtrunA17_Chr3g0078671, MtrunA17_Chr3g0088821, MtrunA17_Chr3g0094861, MtrunA17_Chr3g0095791, MtrunA17_Chr3g0102531, MtrunA17_Chr3g0102541, MtrunA17_Chr3g0102551, MtrunA17_Chr3g0137951, MtrunA17_Chr4g0025201, MtrunA17_Chr4g0046401, MtrunA17_Chr4g0073711, MtrunA17_Chr7g0252781, MtrunA17_Chr7g0267731, MtrunA17_Chr7g0267741, MtrunA17_Chr8g0352231, MtrunA17_Chr8g0355061, MtrunA17_Chr8g0364641, MtrunA17_Chr8g0379241, MtrunA17_Chr8g0383701

Identifier: PWY-1001
Pathway class: Primary Cell Wall; Polysaccharide Biosynthesis; Secondary Cell Wall
Evidence in the reference record: experimental

Summary (from the reference record of this pathway):
Cellulose is present universally in the cell walls of plants. It accounts for about 20% (by weight) of the primary cell walls and about 50% of the secondary cell walls. The primary structure of cellulose is a linear array of D-glucose joined by beta (1,4) glycosyl linkage. The biosynthesis of cellulose is catalyzed by the cellulose synthase enzyme complex which is visualized as rosettes located in the plasma membrane. It is proposed that each rosette is composed of six subunits, and each rosette subunit in turn is composed of 6 cellulose synthases. Each individual cellulose synthase catalyzes the formation of one glucan chain which then associates with neighbor chains of the same rosette to form cellulose microfibrils [PMID 12514238]. In Arabidopsis, at least six cellulose synthase genes were shown to be required in cellulose synthesis. CesA1, CesA3, and CesA6 are involved in cellulose biosynthesis in the primary walls. CesA4, CesA7, and CesA8 are involved in cellulose synthesis in the secondary walls. Mutant and mutant complementation analysis indicate that these isoforms of cellulose synthase are not functionally redundant. UDP-glucose channeled from sucrose degradation is the substrate for cellulose synthesis. It was hypothesized that cellulose synthesis needs a primer. Recent work in cotton has shown that sitosterol-beta-glucose can serve as a primer. UDP-glucose can be used to form sterol cellodextrins from sitosterol-beta-glucose, presumably catalyzed by a cellulose synthase [PMID 11778054]. In addition to cellulose synthase, endo-1,4-beta-glucanase is also required in cellulose biosynthesis. It is possibly involved in trimming off defective glucans from the growing microfibrils, or cleaving off the sitosterol-beta-glucose primer from the growing glucan chains [PMID 11351091].
